Organism: endosymbiont of Riftia pachyptila (vent Ph05). Proteins placed by automatic annotation (unreviewed entries).

Member: aconitate hydratase (EC 4.2.1.3); 2-methylisocitrate dehydratase (EC 4.2.1.99). Genes: acnB (Rifp1Sym_cn00100, G2DF96)
  citrate = D-threo-isocitrate [RHEA:10336]
  (2S,3R)-3-hydroxybutane-1,2,3-tricarboxylate = 2-methyl-cis-aconitate + H2O [RHEA:17941]

Pathway: propanoate degradation (organic acid metabolism) in endosymbiont of Riftia pachyptila (vent Ph05).
